Ligand: nodal
Organism: Xenopus tropicalis
Protein name: Nodal homolog

Receptors in cell-cell communication lists:
- acvr1b: listed by ConnectomeDB2025; inferred from the human pair; PMID 11485994, 11952836
- acvr1c: listed by ConnectomeDB2025; inferred from the human pair; PMID 11485994, 12606401
- acvr2a: listed by ConnectomeDB2025; inferred from the human pair; PMID 11952836
- acvr2b: listed by ConnectomeDB2025; inferred from the human pair; PMID 11485994, 11952836
- bmpr2: listed by ConnectomeDB2025; inferred from the human pair; PMID 35643319